Isopentenyl diphosphate biosynthesis via mevalonate pathway in Emergomyces africanus

Class: Isoprenoid biosynthesis. Proteins placed by automatic annotation (unreviewed entries).

Sub-pathway: isopentenyl diphosphate from (R)-mevalonate
Step 1 of 3: mevalonate kinase (EC 2.7.1.36). Genes: ACJ72_00192 (A0A1B7P8S2)
  (R)-mevalonate + ATP = (R)-5-phosphomevalonate + ADP + H(+) [RHEA:17065]
Step 2 of 3: phosphomevalonate kinase (EC 2.7.4.2). Genes: ACJ72_02547 (A0A1B7P261)
  (R)-5-phosphomevalonate + ATP = (R)-5-diphosphomevalonate + ADP [RHEA:16341]
Step 3 of 3: diphosphomevalonate decarboxylase (EC 4.1.1.33). Genes: ACJ72_01008 (A0A1B7P6G0)
  (R)-5-diphosphomevalonate + ATP = isopentenyl diphosphate + ADP + CO2 + phosphate [RHEA:23732]
